EMBL GEMs Isoptericola dokdonensis DS 3: TCA cycle
Organism: Isoptericola dokdonensis DS 3
3 reactions and 4 genes.
The model file names no subsystems; reactions are grouped by the subsystem or pathway that their identifiers have in BiGG, VMH, KEGG or MetaCyc, so a group may be only a fragment of its pathway.

1. Pyruvate carboxylase, EC 6.4.1.1
   ATP + Bicarbonate + Pyruvate → ADP + H+ + Oxaloacetate + Phosphate  (cytosol)
   Genes: WP_083972772.1

2. Pyruvate dehydrogenase (dihydrolipoamide dehydrogenase) reversible, EC 1.8.1.4
   Nicotinamide adenine dinucleotide + Dihydrolipoamide → H+ + Nicotinamide adenine dinucleotide - reduced + Lipoamide  (cytosol)
   Genes: WP_068200259.1 or (WP_068202112.1 and WP_068202271.1)

3. Oxoglutarate dehydrogenase (lipoamide), EC 1.2.4.2
   2-Oxoglutarate + H+ + Lipoamide ⇌ CO2 + S Succinyldihydrolipoamide  (cytosol)